Coenzyme A biosynthesis in Candidatus Methylopumilus turicensis

Class: Cofactor biosynthesis. Proteins placed by automatic annotation (unreviewed entries).

Sub-pathway: CoA from (R)-pantothenate
Step 1 of 5: pantothenate kinase (EC 2.7.1.33). Genes: coaX (BN1209_1275, A0A0B7J0Y3)
  (R)-pantothenate + ATP = (R)-4'-phosphopantothenate + ADP + H(+) [RHEA:16373]
Step 3 of 5: phosphopantothenoylcysteine decarboxylase (EC 4.1.1.36); phosphopantothenate--cysteine ligase (CTP) (EC 6.3.2.5). Genes: dfp (BN1209_0273, A0A0B7IW61)
  N-[(R)-4-phosphopantothenoyl]-L-cysteine + H(+) = (R)-4'-phosphopantetheine + CO2 [RHEA:16793]
  (R)-4'-phosphopantothenate + L-cysteine + CTP = N-[(R)-4-phosphopantothenoyl]-L-cysteine + CMP + diphosphate + H(+) [RHEA:19397]
Step 4 of 5: pantetheine-phosphate adenylyltransferase (EC 2.7.7.3). Genes: coaD (BN1209_1320, A0A0B7J119)
  (R)-4'-phosphopantetheine + ATP + H(+) = 3'-dephospho-CoA + diphosphate [RHEA:19801]
Step 5 of 5: dephospho-CoA kinase (EC 2.7.1.24). Genes: coaE (BN1209_1495, A0A0B7IW35)
  3'-dephospho-CoA + ATP = ADP + CoA + H(+) [RHEA:18245]
